AGORA2 Gardnerella vaginalis 00703Bmash: Alanine and aspartate metabolism
Organism: Gardnerella vaginalis 00703Bmash
5 reactions and 5 genes.
Reactions are grouped by the subsystem they have in other AGORA2 strains.

1. Alanine Racemase (ALAR), EC 5.1.1.1
   L-alanine <-> D-alanine  (cytoplasm)
   Genes: NG75_RS04325

2. D-alanine--D-alanine ligase (EC 6.3.2.4) (ALAALA)
   2 D-alanine + ATP -> ADP + D-Alanyl-D-alanine + proton + hydrogenphosphate  (cytoplasm)

3. Argininosuccinate Synthase (ARGSS), EC 6.3.4.5
   L-aspartate + ATP + L-citrulline -> AMP + N(omega)-(L-Arginino)succinate + proton + Diphosphate  (cytoplasm)
   Genes: NG75_RS00465

4. Argininosuccinate Lyase (ARGSL), EC 4.3.2.1
   N(omega)-(L-Arginino)succinate <-> L-arginine + Fumarate  (cytoplasm)
   Genes: NG75_RS00460

5. Aspartate Transaminase (ASPTA), EC 2.6.1.1
   2-Oxoglutarate + L-aspartate <-> L-glutamate + Oxaloacetate  (cytoplasm)
   Genes: NG75_RS06110 or NG75_RS0106285

Genes: NG75_RS04325, NG75_RS00460, NG75_RS00465, NG75_RS06110, NG75_RS0106285